Organism: Thellungiella parvula
Source: PlantRegMap
Method: promoter motif matches that lie in conserved elements or pass the FunTFBS conservation filter

Targets with a functional binding site (FunTFBS) (20):
Tp1g33840, Tp2g04030, Tp2g16540, Tp2g23810, Tp3g16730, Tp3g17090, Tp3g17840, Tp4g02760, Tp4g11740, Tp4g13130, Tp4g13320, Tp4g18860, Tp5g03210, Tp5g09080, Tp5g17510, Tp5g24980, Tp5g31680, Tp7g30960, Tp7g31530, Tp7g35200

Targets with a motif in a conserved element (121):
Tp6g33550, Tp1g15920, Tp2g04420, Tp3g04120, Tp1g07360, Tp4g01510, Tp1g00130, Tp2g07460, Tp1g23680, Tp1g36280, Tp6g28250, Tp1g09330, Tp5g10930, Tp4g21550, Tp4g10180, Tp3g14510, Tp1g22830, Tp1g27910, Tp3g09720, Tp3g21930, Tp2g09340, Tp2g12890, Tp3g07190, Tp4g20380, Tp2g30570,
Tp3g01350, Tp5g30760, Tp6g21010, Tp7g23890, Tp3g14090, Tp2g18370, Tp6g25860, Tp4g02810, Tp7g29590, Tp2g28200, Tp5g13170, Tp2g14520, Tp4g14150, Tp7g13170, Tp3g01570, Tp2g21920, Tp5g22050, Tp5g28320, Tp3g30540, Tp6g22150, Tp4g23930, Tp6g17640, Tp4g24870, Tp6g35640, Tp4g06450,
Tp5g28040, Tp2g28330, Tp3g16510, Tp3g27060, Tp4g29050, Tp2g28190, Tp3g02210, Tp3g17400, Tp2g30640, Tp1g22760, Tp1g35710, Tp3g16160, Tp6g22730, Tp7g35440, Tp4g19350, Tp6g20550, Tp6g22380, Tp5g33650, Tp3g08760, Tp4g23380, Tp4g09380, Tp1g24060, Tp2g12060, Tp7g30020, Tp4g24900,
Tp5g02440, Tp7g11400, Tp7g18170, Tp6g34090, Tp2g30560, Tp4g15060, Tp4g23470, Tp6g13070, Tp5g23970, Tp7g00870, Tp1g29230, Tp6g29200, Tp1g02750, Tp6g28500, Tp4g24890, Tp4g12050, Tp4g26240, Tp6g33150, Tp7g07560, Tp1g17550, Tp5g07300, Tp3g08830, Tp6g07390, Tp4g15560, Tp3g14720,
Tp7g33010, Tp4g19610, Tp6g15170, Tp5g08890, Tp4g04380, Tp2g27880, Tp5g00100, Tp6g12580, Tp1g35740, Tp4g07760, Tp6g32420, Tp2g13030, Tp2g21130, Tp2g05250, Tp5g33350, Tp1g33660, Tp3g14640, Tp3g23210, Tp2g27110, Tp5g33520, Tp6g29660

Regulon: Tp5g14310 targets
